3,5-dimethoxytoluene biosynthesis

Organism: Anacardium occidentale
Source: CashewCyc enzyme list, placed on PMN pathways by enzyme name (computationally predicted pathway/genome database)

Identifier: PWY-7076
Synonyms: DMT biosynthesis
Pathway class: Aromatic Compound Biosynthesis; Aroma Compound Biosynthesis
Expected taxonomic range: Spermatophyta
Expected taxonomic range: Spermatophyta
References: PMID 12123815, 16233496, 12177504, 16361520, 18413608

Summary (from the reference record of this pathway):
Research in floral scent has been intensified over the last few decades indicating its importance for biological (pollination, defense), economical (perfume) and breeding (ornamental plants) purposes. Currently, 1719 volatile compounds involved in emitting floral scent comprising 991 species from 90 families and 38 orders have been listed. Amongst them roses with more than 25.000 cultivars make up an important part and research on scent, color and durability has shed some light on the biosynthesis of the main scents found in roses [PMID 12123815] [PMID 16233496] [PMID 12177504]. Modern roses have been derived from European and Chinese roses, all of them being different in the chemical compounds they emit as scent. Chinese roses produce aromatic compounds such as 3,5-dimethoxytoluene (DMT) (this pathway) and 1,3,5-trimethoxybenzene (TMB) (see 1,3,5-trimethoxybenzene biosynthesis) whereas European roses predominantly emit 2-phenylethanol (see phenylethanol biosynthesis) and monoterpenes. In modern roses as a result of a long and intensive history of breeding, both 1,3,5-trimethoxybenzene and 3,5-dimethoxytoluene occur emanating the typical "tea aroma' scent [PMID 16361520] [PMID 18413608]. A number of O-methyltransferases have been identified which catalyze in vitro the two steps of the DMT pathway. It has been demonstrated that in dependence of the availability of substrates the orcinol O-methyltransferases (OOMT's) carry out steps in both DMT- and 1,3,5-trimethoxybenzene biosynthesis which underlines their enzymatic multifunctionality. Based upon the different catalytic properties of OOMT1 and OOMT2 from Rose x hybrid [PMID 12177504] the sequential methylation of orcinol to 3,5-dimethoxytoluene could be demonstrated. Interestingly, only a single amino acid polymorphism in the phenolic substrate binding site seems to be responsible for the different catalytic efficiency of OMT1 and OMT2 towards their preferred substrates [PMID 18413608]. Other orcinol O-methyltransferases were involved in the formation of 3-methoxy-5-hydroxytoluene (this pathway) as well as in the formation of 3,5-dimethoxyphenol (see 1,3,5-trimethoxybenzene biosynthesis) [PMID 12123815] indicating their possible involvement in both pathways.

Steps:
1. S-adenosyl-L-methionine + orcinol => H+ + 3-methoxy 5 hydroxytoluene + S-adenosyl-L-homocysteine (EC 2.1.1.6; RXN-9017)
   enzyme: orcinol O-methyltransferase, encoded by Anaoc.0014s0630, Anaoc.0014s0631, Anaoc.0014s0633, Anaoc.0007s1249, Anaoc.0014s0632, Anaoc.0014s0634, Anaoc.0007s1250, Anaoc.0014s0635, Anaoc.0598s0008, Anaoc.0598s0010, Anaoc.0598s0011, Anaoc.0598s0012
2. S-adenosyl-L-methionine + 3-methoxy 5 hydroxytoluene => H+ + 3,5-dimethoxytoluene + S-adenosyl-L-homocysteine (EC 2.1.1.-; RXN-9018)
   enzyme: 3-methoxy-5-hydroxytoluene O-methyltransferase, encoded by Anaoc.0014s0630, Anaoc.0014s0631, Anaoc.0014s0633, Anaoc.0007s1249, Anaoc.0014s0632, Anaoc.0014s0634, Anaoc.0007s1250, Anaoc.0014s0635, Anaoc.0598s0008, Anaoc.0598s0010, Anaoc.0598s0011, Anaoc.0598s0012

Genes (12): Anaoc.0014s0630, Anaoc.0014s0631, Anaoc.0014s0633, Anaoc.0007s1249, Anaoc.0014s0632, Anaoc.0014s0634, Anaoc.0007s1250, Anaoc.0014s0635, Anaoc.0598s0008, Anaoc.0598s0010, Anaoc.0598s0011, Anaoc.0598s0012
